Organism: Caldanaerobius fijiensis DSM 17918. Proteins placed by automatic annotation (unreviewed entries).

Sub-pathway: propanoate from L-threonine
Step 1 of 4: threonine ammonia-lyase (EC 4.3.1.19). Genes: SAMN02746089_01466 (A0A1M4ZPI9)
  L-threonine = 2-oxobutanoate + NH4(+) [RHEA:22108]

Pathway: L-threonine degradation via propanoate pathway (amino-acid degradation) in Caldanaerobius fijiensis DSM 17918.
